A KEGG organism pathway
Organism: Actinotignum urinale (Prokaryotes > Bacteria > Actinomycetota > Actinotignum)
The steps and any description are KEGG's general ones. This genome's genes are matched to them by orthology.
Only part of this genome's gene assignments is listed here.

## Reaction sequence 1
Step 1: Pyruvate + Thiamin diphosphate => 2-(alpha-Hydroxyethyl)thiamine diphosphate. Pyruvate + Thiamin diphosphate <=> 2-(alpha-Hydroxyethyl)thiamine diphosphate + CO2 (R00014, EC 1.2.4.1). Catalysed by pyruvate dehydrogenase E1 component: aceE (CJ184_000225).
Step 2: 2-(alpha-Hydroxyethyl)thiamine diphosphate + Enzyme N6-(lipoyl)lysine <=> [Dihydrolipoyllysine-residue acetyltransferase] S-acetyldihydrolipoyllysine + Thiamin diphosphate (R03270, EC 1.2.4.1). Catalysed by pyruvate dehydrogenase E1 component: aceE.
Step 3: [Dihydrolipoyllysine-residue acetyltransferase] S-acetyldihydrolipoyllysine => Acetyl-CoA + Enzyme N6-(dihydrolipoyl)lysine. Acetyl-CoA + Enzyme N6-(dihydrolipoyl)lysine <=> CoA + [Dihydrolipoyllysine-residue acetyltransferase] S-acetyldihydrolipoyllysine (R02569, EC 2.3.1.12). Catalysed by pyruvate dehydrogenase E2 component (dihydrolipoyllysine-residue acetyltransferase): sucB (CJ184_000100).
Alternative to steps 1-3: Pyruvate => Acetyl-CoA. Pyruvate + CoA + NAD+ <=> Acetyl-CoA + CO2 + NADH + H+ (R00209, EC 1.2.1.104). Catalysed by pyruvate dehydrogenase E1 component: aceE; dihydrolipoyl dehydrogenase: lpdA (CJ184_000095); pyruvate dehydrogenase E2 component (dihydrolipoyllysine-residue acetyltransferase): sucB.
Step 4: Enzyme N6-(dihydrolipoyl)lysine <=> Enzyme N6-(lipoyl)lysine. Enzyme N6-(dihydrolipoyl)lysine + NAD+ <=> Enzyme N6-(lipoyl)lysine + NADH + H+ (R07618, EC 1.8.1.4). Catalysed by dihydrolipoyl dehydrogenase: lpdA.

## Further reactions
Dihydrolipoylprotein <=> Lipoylprotein. Dihydrolipoylprotein + NAD+ <=> Lipoylprotein + NADH + H+ (R03815, EC 1.8.1.4). Catalysed by dihydrolipoyl dehydrogenase: lpdA.
(R)-Lipoate => Lipoyl-AMP. ATP + (R)-Lipoate <=> Diphosphate + Lipoyl-AMP (R07770, EC 6.3.1.20). Catalysed by lipoate---protein ligase: CJ184_004660.
Octanoic acid => [Lipoyl-carrier protein E2]-N6-octanoyl-L-lysine. ATP + Octanoic acid + Lipoyl-carrier protein E2 <=> [Lipoyl-carrier protein E2]-N6-octanoyl-L-lysine + AMP + Diphosphate (R12429, EC 6.3.1.20). Catalysed by lipoate---protein ligase: CJ184_004660.
(R)-Lipoate => Lipoylprotein. ATP + (R)-Lipoate + Glycine cleavage system H <=> Lipoylprotein + AMP + Diphosphate (R12433, EC 6.3.1.20). Catalysed by lipoate---protein ligase: CJ184_004660.
Dihydrolipoate => Dihydrolipoyl-AMP. ATP + Dihydrolipoate <=> Dihydrolipoyl-AMP + Diphosphate (R12434). Catalysed by lipoate---protein ligase: CJ184_004660.
(R)-Lipoate => Enzyme N6-(lipoyl)lysine. ATP + (R)-Lipoate + Lipoyl-carrier protein E2 <=> Enzyme N6-(lipoyl)lysine + AMP + Diphosphate (R12449, EC 6.3.1.20). Catalysed by lipoate---protein ligase: CJ184_004660.

The pathway described above: Lipoic acid metabolism - Actinotignum urinale
KEGG pathway auu00785
Class: Metabolism > Metabolism of cofactors and vitamins

## Modules complete in this genome
Pyruvate oxidation, pyruvate => acetyl-CoA (M00307)
